Taurine and hypotaurine metabolism - Bdellovibrio reynosensis
KEGG pathway brey00430
Organism: Bdellovibrio reynosensis (Prokaryotes > Bacteria > Bdellovibrionota > Bdellovibrio)
Genes are placed on KEGG's reference pathway by orthology. The organism may not use every step.
Only part of this genome's gene assignments is listed here.
Class: Metabolism > Metabolism of other amino acids

Reactions:
* L-Alanine <=> Pyruvate. L-Alanine + NAD+ + H2O <=> Pyruvate + Ammonia + NADH + H+ (R00396, EC 1.4.1.1). Catalysed by alanine dehydrogenase: ald (MNR06_01615).
